Reactions with no subsystem in Protochlamydia amoebophila (strain UWE25) (part 1 of 3)
Subsystem of Path2Models BMID000000140221, a genome-scale metabolic model of Protochlamydia amoebophila (strain UWE25). It holds 426 reactions and 214 genes.

1. citrate hydroxymutase (MNXR30608_i), EC 4.2.1.3
   isocitrate(3-) <=> citrate  (intracellular)
   Genes: pc0865

2. citrate oxaloacetate-lyase (forming acetate from the pro-S carboxymethyl group of citrate) (MNXR1171_i), EC 4.1.3.6
   citrate <=> acetate + oxaloacetate  (intracellular)
   Genes: pc1771

3. MNXR62608_i, EC 4.1.1.32
   CO(2) + phosphoenolpyruvate + IDP <=> ITP(3-) + oxaloacetate  (intracellular)
   Genes: MetaCyc_GH0M_1401_MONOMER

4. MNXR6776_i, EC 4.1.1.31
   oxaloacetate + phosphate <=> bicarbonate + phosphoenolpyruvate  (intracellular)

5. biotin-carboxyl-carrier-protein:carbon-dioxide ligase (ADP-forming) (MNXR48675_i), EC 6.3.4.14
   ATP + bicarbonate + Holo-[carboxylase] <=> Carboxybiotin-carboxyl-carrier protein + ADP + phosphate  (intracellular)
   Genes: pc0772 or pc0269 or pc0771 or pc1164

6. Acetyl-CoA:carbon-dioxide ligase (ADP-forming) (MNXR48676_i), EC 6.4.1.2
   acetyl-CoA(4-) + Carboxybiotin-carboxyl-carrier protein <=> malonyl-CoA(5-) + Holo-[carboxylase]  (intracellular)
   Genes: pc0269 or pc0771 or pc0772 or pc1164

7. MNXR61852_i, EC 6.4.1.2
   H(+) + ADP + phosphate + malonyl-CoA <=> acetyl-CoA(4-) + ATP + bicarbonate  (intracellular)
   Genes: MetaCyc_GH0M_273_MONOMER or MetaCyc_GH0M_789_MONOMER or MetaCyc_GH0M_790_MONOMER or MetaCyc_GH0M_1192_MONOMER

8. MNXR20175_i, EC 6.3.4.14
   H(+) + a carboxylated-biotinylated [BCCP dimer] + ADP + phosphate <=> ATP + bicarbonate + a biotinylated [BCCP dimer]  (intracellular)

9. MNXR22800_i
   2 a biotinylated [BCCP monomer] <=> a biotinylated [BCCP dimer]  (intracellular)

10. MNXR63875_i, EC 6.4.1.2
   a biotinylated [BCCP dimer] + malonyl-CoA <=> a carboxylated-biotinylated [BCCP dimer] + acetyl-CoA(4-)  (intracellular)
   Genes: MetaCyc_GH0M_273_MONOMER or MetaCyc_GH0M_789_MONOMER or MetaCyc_GH0M_790_MONOMER or MetaCyc_GH0M_1192_MONOMER

11. pyruvate:NAD+ 2-oxidoreductase (CoA-acetylating) (MNXR4132_i), EC 1.2.1.-, 1.2.1.51, 1.2.4.1, 1.8.1.4, 2.3.1.12
   CoA + pyruvate + NAD(+) <=> NADH(2-) + CO(2) + acetyl-CoA(4-)  (intracellular)
   Genes: pc0151 or pc1088 or pc1731 or pc1732 or pc1733 or MetaCyc_GH0M_1116_MONOMER

12. MNXR20687_i
   acetoacetate + L-3-aminobutanoyl-CoA(3-) <=> acetyl-CoA(4-) + (5S)-5-amino-3-oxohexanoic acid zwitterion  (intracellular)

13. MNXR63000_i
   H(+) + CoA + H2O + N-acetylglutaminylglutamine <=> acetyl-CoA(4-) + 2 L-glutamine zwitterion  (intracellular)

14. Acetyl-CoA:kanamycin-B N6'-acetyltransferase (MNXR8067_i), EC 2.3.1.82
   H(+) + CoA + N(6')-acetylkanamycin B(4+) <=> acetyl-CoA(4-) + kanamycin B(5+)  (intracellular)
   Genes: MetaCyc_GH0M_1366_MONOMER

15. MNXR61851_i, EC 2.3.1.9
   CoA + acetoacetyl-CoA <=> 2 acetyl-CoA(4-)  (intracellular)

16. MNXR24111_i, EC 2.3.1.12
   CoA + a [pyruvate dehydrogenase E2 protein] N6-S-acetyldihydrolipoyl-L-lysine <=> a [pyruvate dehydrogenase E2 protein] N6-dihydrolipoyl-L-lysine + acetyl-CoA(4-)  (intracellular)

17. MNXR24110_i, EC 1.8.1.4
   H(+) + NADH(2-) + a [pyruvate dehydrogenase E2 protein] N6-lipoyl-L-lysine <=> a [pyruvate dehydrogenase E2 protein] N6-dihydrolipoyl-L-lysine + NAD(+)  (intracellular)
   Genes: MetaCyc_GH0M_1116_MONOMER

18. 2-Oxoglutarate dehydrogenase complex (MNXR595_i), EC 1.2.1.52, 1.2.4.2, 1.8.1.4, 2.3.1.61
   CoA + 2-oxoglutarate + NAD(+) <=> NADH(2-) + CO(2) + succinyl-CoA(5-)  (intracellular)
   Genes: pc0151 or pc1088 or pc1089 or pc1090

19. 2-oxoglutarate:[dihydrolipoyllysine-residue succinyltransferase]-lipoyllysine 2-oxidoreductase (decarboxylating, acceptor-succinylating) (MNXR48458_i), EC 1.2.4.2
   2 H(+) + 2-oxoglutarate + Enzyme N6-(lipoyl)lysine <=> CO(2) + [Dihydrolipoyllysine-residue succinyltransferase] S-succinyldihydrolipoyllysine  (intracellular)
   Genes: pc0151 or pc1088 or pc1089 or pc1090

20. MNXR63219_i
   H(+) + a 2(R)-hydroperoxy fatty acid <=> CO(2) + H2O + fatty aldehyde  (intracellular)

21. R03758 (MNXR731_i), EC 1.1.1.103
   2 H(+) + L-2-amino-3-oxobutanoate <=> ammonioacetone + CO(2)  (intracellular)

22. MNXR37238_i, EC 1.14.11.4
   CO(2) + succinate(2-) + a [procollagen]-5-hydroxy-L-lysine <=> 2-oxoglutarate + dioxygen + procollagen L-lysine  (intracellular)
   Genes: MetaCyc_GH0M_1921_MONOMER

23. MNXR3068_i, EC 1.1.1.286, 1.1.1.41
   D-threo-isocitrate(3-) + NAD(+) <=> NADH(2-) + CO(2) + 2-oxoglutarate  (intracellular)
   Genes: MetaCyc_GH0M_1822_MONOMER

24. MNXR61606_i, EC 2.6.1.57
   2-oxoglutarate + aromatic amino acid <=> L-glutamate + an aromatic oxo-acid  (intracellular)
   Genes: MetaCyc_GH0M_70_MONOMER

25. MNXR37935_i, EC 6.3.2.17
   a 5,10-methylene-tetrahydrofolate + ATP + L-glutamate <=> a 5,10-methylene-tetrahydrofolate + ADP + phosphate  (intracellular)
   Genes: MetaCyc_GH0M_1662_MONOMER

26. MNXR37110_i, EC 6.3.2.17
   ATP + an N10-formyl-tetrahydrofolate + L-glutamate <=> ADP + an N10-formyl-tetrahydrofolate + phosphate  (intracellular)
   Genes: MetaCyc_GH0M_1662_MONOMER

27. MNXR22733_i, EC 3.5.4.9
   5,10-methenyl-tetrahydropteroyl-[γ-Glu](n) + H2O <=> an N10-formyl-tetrahydrofolate  (intracellular)
   Genes: MetaCyc_GH0M_1737_MONOMER

28. MNXR37108_i, EC 6.3.2.17
   a tetrahydrofolate-glutamate + ATP + L-glutamate <=> a tetrahydrofolate-glutamate + ADP + phosphate  (intracellular)
   Genes: MetaCyc_GH0M_1662_MONOMER

29. MNXR63001_i
   L-glutamate + N-acetylglutaminylglutamine amide <=> L-glutamine zwitterion + N-acetylglutaminylglutamine  (intracellular)
   Genes: MetaCyc_GH0M_242_MONOMER

30. pyridoxal 5'-phosphate synthase (glutamine hydrolyzing) (MNXR59040_i), EC 4.3.3.6
   H(+) + pyridoxal 5'-phosphate + 3 H2O + L-glutamate + phosphate <=> L-glutamine zwitterion + D-glyceraldehyde 3-phosphate + D-ribose 5-phosphate  (intracellular)
   Genes: MetaCyc_GH0M_241_MONOMER

31. pyridoxal 5'-phosphate synthase (glutamine hydrolyzing) (MNXR57584_i), EC 4.3.3.6
   H(+) + pyridoxal 5'-phosphate + 4 H2O + phosphate <=> NH4(+) + D-glyceraldehyde 3-phosphate + D-ribose 5-phosphate  (intracellular)
   Genes: MetaCyc_GH0M_241_MONOMER

32. MNXR24226_i
   H(+) + NH4(+) <=> NH4(+)  (intracellular)

33. MNXR62931_i, EC 1.4.3.19
   H(+) + 2-iminoacetate + H2O <=> NH4(+) + glyoxylate  (intracellular)

34. MNXR37222_i, EC 2.5.1.61
   4 H(+) + H2O + 4 porphobilinogen(1-) <=> 4 H(+) + 4 NH4(+) + hydroxymethylbilane  (intracellular)
   Genes: MetaCyc_GH0M_276_MONOMER

35. MNXR32575_i, EC 4.2.1.75
   H2O + uroporphyrinogen III(8-) <=> hydroxymethylbilane  (intracellular)
   Genes: MetaCyc_GH0M_275_MONOMER

36. MNXR20390_i, EC 2.1.2.10
   a [glycine-cleavage complex H protein] N6-aminomethyldihydrolipoyl-L-lysine + (6S)-5,6,7,8-tetrahydrofolate <=> a [glycine-cleavage complex H protein] N6-dihydrolipoyl-L-lysine + NH4(+) + (6R)-5,10-methylenetetrahydrofolate  (intracellular)
   Genes: MetaCyc_GH0M_285_MONOMER

37. MNXR23378_i, EC 1.8.1.4
   H(+) + NADH(2-) + a [glycine-cleavage complex H protein] N6-lipoyl-L-lysine <=> a [glycine-cleavage complex H protein] N6-dihydrolipoyl-L-lysine + NAD(+)  (intracellular)
   Genes: MetaCyc_GH0M_1116_MONOMER

38. NADH:acceptor oxidoreductase (MNXR56309_i), EC 1.6.99.3, 1.6.99.5
   H(+) + NADH(2-) + an oxidized electron acceptor <=> AH2 + NAD(+)  (intracellular)
   Genes: MetaCyc_GH0M_1849_MONOMER

39. succinate:acceptor oxidoreductase (MNXR56677_i), EC 1.3.99.1
   AH2 + fumarate(2-) <=> succinate(2-) + an oxidized electron acceptor  (intracellular)
   Genes: pc1841 or pc1842 or pc1843 or MetaCyc_GH0M_1882_MONOMER

40. AMP,sulfite:acceptor oxidoreductase (adenosine-5'-phosphosulfate-forming) (MNXR56711_i), EC 1.8.99.2
   2 H(+) + AMP + HSO(3)(-) + an oxidized electron acceptor <=> AH2 + adenosine 5'-phosphosulfate  (intracellular)

41. MNXR57578_i, EC 4.1.99.19
   2 H(+) + 2-iminoacetate + 5'-deoxyadenosine + L-methionine zwitterion + 4-methylphenol + an oxidized electron acceptor <=> S-adenosyl-L-methionine + AH2 + L-tyrosine zwitterion  (intracellular)

42. MNXR710_i, EC 2.1.1.163
   H(+) + S-adenosyl-L-homocysteine + menaquinol-8 <=> S-adenosyl-L-methionine + 2-demethylmenaquinol-8  (intracellular)
   Genes: MetaCyc_GH0M_1087_MONOMER

43. MNXR55224_i, EC 2.5.1.74
   H(+) + 1,4-dihydroxy-2-naphthoate + all-trans-Octaprenyl diphosphate <=> diphosphate(3-) + CO(2) + 2-demethylmenaquinol-8  (intracellular)
   Genes: MetaCyc_GH0M_1090_MONOMER

44. MNXR22082_i, EC 1.14.11.33
   H(+) + CO(2) + a nucleobase within DNA + succinate(2-) + formaldehyde <=> a methylated nucleobase within DNA + 2-oxoglutarate + dioxygen  (intracellular)
   Genes: MetaCyc_GH0M_290_MONOMER

45. MNXR24376_i, EC 1.14.11.33
   H(+) + CO(2) + succinate(2-) + formaldehyde + cytosine <=> N3-methylcytosine + 2-oxoglutarate + dioxygen  (intracellular)
   Genes: MetaCyc_GH0M_290_MONOMER

46. MNXR24377_i, EC 1.14.11.33
   CO(2) + adenine + succinate(2-) + acetaldehyde <=> 1-ethyladenine + 2-oxoglutarate + dioxygen  (intracellular)
   Genes: MetaCyc_GH0M_290_MONOMER

47. MNXR24375_i, EC 1.14.11.33
   H(+) + CO(2) + adenine + succinate(2-) + formaldehyde <=> N1-methyladenine + 2-oxoglutarate + dioxygen  (intracellular)
   Genes: MetaCyc_GH0M_290_MONOMER

48. MNXR62060_i, EC 1.14.11.16
   CO(2) + succinate(2-) + peptide-3-hydroxy-L-aspartate <=> a [protein]-L-aspartate + 2-oxoglutarate + dioxygen  (intracellular)
   Genes: MetaCyc_GH0M_151_MONOMER

49. MNXR19607_i, EC 1.2.4.2
   2 H(+) + a [2-oxoglutarate dehydrogenase E2 protein] N6-lipoyl-L-lysine + 2-oxoglutarate <=> a [2-oxoglutarate dehydrogenase E2 protein] N6-S-succinyldihydrolipoyl-L-lysine + CO(2)  (intracellular)
   Genes: MetaCyc_GH0M_1118_MONOMER

50. MNXR63852_i, EC 2.3.1.61
   H(+) + a [2-oxoglutarate dehydrogenase E2 protein] N6-dihydrolipoyl-L-lysine + succinyl-CoA <=> CoA + a [2-oxoglutarate dehydrogenase E2 protein] N6-S-succinyldihydrolipoyl-L-lysine  (intracellular)

51. R09094 (MNXR55423_i)
   H(+) + formate <=> CO(2) + H2  (intracellular)
   Genes: MetaCyc_GH0M_575_MONOMER

52. MNXR24112_i, EC 1.2.4.1
   H(+) + pyruvate + a [pyruvate dehydrogenase E2 protein] N6-lipoyl-L-lysine <=> CO(2) + a [pyruvate dehydrogenase E2 protein] N6-S-acetyldihydrolipoyl-L-lysine  (intracellular)
   Genes: MetaCyc_GH0M_1768_MONOMER or MetaCyc_GH0M_1769_MONOMER

53. MNXR62612_i
   Thiamine diphosphate + a [pyruvate dehydrogenase E2 protein] N6-S-acetyldihydrolipoyl-L-lysine <=> a [pyruvate dehydrogenase E2 protein] N6-lipoyl-L-lysine + 2-Hydroxyethyl-ThPP  (intracellular)
   Genes: MetaCyc_GH0M_1768_MONOMER or MetaCyc_GH0M_1769_MONOMER

54. MNXR20554_i, EC 1.2.4.4
   (S)-3-methyl-2-oxovalerate + an [apo BCAA dehydrogenase E2 protein] N6-lipoyl-L-lysine <=> [lipoamide acyltransferase] N6-S-[2-methylbutanoyl]dihydrolipoyl-L-lysine + CO(2)  (intracellular)
   Genes: MetaCyc_GH0M_1767_MONOMER

55. MNXR63788_i, EC 2.3.1.41
   H(+) + a palmitoyl-[acp] + malonyl-CoA <=> a 3-oxo-stearoyl-[acp] + CoA + CO(2)  (intracellular)
   Genes: MetaCyc_GH0M_1267_MONOMER or MetaCyc_GH0M_1756_MONOMER

56. MNXR23932_i, EC 1.1.1.100
   H(+) + a 3-oxo-stearoyl-[acp] + NADPH <=> a (R)-3-hydroxystearoyl-[acp] + NADP(+)  (intracellular)
   Genes: MetaCyc_GH0M_1754_MONOMER

57. MNXR23933_i, EC 4.2.1.59
   a trans-octadec-2-enoyl-[acp] + H2O <=> a (R)-3-hydroxystearoyl-[acp]  (intracellular)

58. MNXR62989_i, EC 1.1.1.100
   H(+) + NADPH + 3-oxo-docosapentaenoyl-CoA <=> NADP(+) + 3-hydroxy-docosapentaenoyl-CoA  (intracellular)
   Genes: MetaCyc_GH0M_1754_MONOMER

59. MNXR1551_i, EC 1.3.1.21
   H(+) + NADPH + 7-dehydrodesmosterol <=> NADP(+) + desmosterol  (intracellular)
   Genes: MetaCyc_GH0M_1249_MONOMER

60. MNXR22589_i, EC 1.3.1.21
   5-dehydroavenasterol + 2 NADPH <=> isofucosterol + 2 NADP(+)  (intracellular)
   Genes: MetaCyc_GH0M_1249_MONOMER

61. MNXR63314_i, EC 1.3.1.21
   2 NADPH + 5-dehydro episterol <=> 24-methylenecholesterol + 2 NADP(+)  (intracellular)
   Genes: MetaCyc_GH0M_1249_MONOMER

62. RXN-14014
   (4S)-4-hydroxy-2,3,4,5-tetrahydro-(2S)-dipicolinate + NADPH + H(+) <=> (S)-2,3,4,5-tetrahydrodipicolinate(2-) + NADP(+) + H2O  (intracellular)
   Genes: MetaCyc_GH0M_703_MONOMER

63. Octadecanal alkane-lyase (MNXR8543_i), EC 4.1.99.5
   H2O + heptadecane + formate + 2 NADP(+) <=> H(+) + octadecanal + dioxygen + 2 NADPH  (intracellular)

64. MNXR62898_i, EC 4.1.99.-
   H2O + octadecanal <=> H(+) + heptadecane + formate  (intracellular)

65. Formyl-L-methionyl peptide amidohydrolase (MNXR7342_i), EC 3.5.1.88
   H2O + formyl-L-methionyl peptide <=> H(+) + formate + methionyl peptide  (intracellular)
   Genes: MetaCyc_GH0M_554_MONOMER or MetaCyc_GH0M_823_MONOMER

66. GTP 7,8-8,9-dihydrolase (MNXR2834_i), EC 3.5.4.16
   H2O + GTP <=> H(+) + formate + 7,8-dihydroneopterin 3'-triphosphate(4-)  (intracellular)
   Genes: MetaCyc_GH0M_460_MONOMER

67. MNXR62451_i, EC 1.2.1.80
   H(+) + NADPH + a stearoyl-[acp] <=> octadecanal + NADP(+) + holo-[acyl-carrier protein]  (intracellular)

68. MNXR37479_i
   intracellular S0 + holo-[acyl-carrier protein] <=> a perthiol + intracellular S0  (intracellular)

69. MNXR37480_i
   a DsrEFH complex + a perthiol <=> [DsrEFH complex] persulfide + holo-[acyl-carrier protein]  (intracellular)

70. MNXR21810_i
   a DsrEFH complex + [DsrC] persulfide <=> [DsrEFH complex] persulfide + a DsrC sulfur carrier protein  (intracellular)

71. MNXR21790_i, EC 1.8.99.1
   3 H2O + [DsrC] persulfide <=> HSO(3)(-) + a DsrC sulfur carrier protein  (intracellular)
   Genes: MetaCyc_GH0M_230_MONOMER

72. MNXR21792_i
   a DsrC protein with an intramolecular disulfide bond <=> a DsrC sulfur carrier protein  (intracellular)

73. MNXR23192_i
   H(+) + HSO(3)(-) <=> HSO(3)(-)  (intracellular)

74. MNXR24150_i, EC 4.4.1.-
   H2O + 3-sulfino-L-alanine <=> L-alanine zwitterion + HSO(3)(-)  (intracellular)
   Genes: MetaCyc_GH0M_738_MONOMER

75. MNXR24160_i, EC 2.8.1.7
   L-cysteine zwitterion + an L-cysteine desulfurase <=> L-alanine zwitterion + an [L-cysteine desulfurase]-S-sulfanyl-L-cysteine  (intracellular)
   Genes: MetaCyc_GH0M_165_MONOMER or MetaCyc_GH0M_192_MONOMER

76. MNXR49618_i
   an L-cysteine desulfurase + S-sulfanyl-[acceptor] <=> an [L-cysteine desulfurase]-S-sulfanyl-L-cysteine + a sulfur acceptor  (intracellular)
   Genes: MetaCyc_GH0M_192_MONOMER

77. MNXR22265_i
   AMP + an L-cysteine desulfurase + a thiocarboxy-adenylated-[ThiS-Protein] <=> an [L-cysteine desulfurase]-S-sulfanyl-L-cysteine + a carboxy-adenylated-[ThiS sulfur-carrier protein]  (intracellular)

78. MNXR24016_i
   a ThiI sulfur-carrier protein + AMP + a thiocarboxy-adenylated-[ThiS-Protein] <=> a [ThiI sulfur-carrier protein]-S-sulfanylcysteine + a carboxy-adenylated-[ThiS sulfur-carrier protein]  (intracellular)

79. MNXR49832_i, EC 2.8.1.7
   L-cysteine zwitterion + a [ThiI sulfur-carrier protein]-L-cysteine <=> a [ThiI sulfur-carrier protein]-S-sulfanylcysteine + L-alanine zwitterion  (intracellular)
   Genes: MetaCyc_GH0M_192_MONOMER

80. MNXR62633_i, EC 2.8.1.7
   H(+) + L-cysteine zwitterion + a sulfur acceptor <=> L-alanine zwitterion + S-sulfanyl-[acceptor]  (intracellular)
   Genes: MetaCyc_GH0M_192_MONOMER

81. MNXR24017_i, EC 2.7.7.73
   diphosphate(3-) + a carboxy-adenylated-[ThiS sulfur-carrier protein] <=> a ThiS sulfur-carrier protein + ATP  (intracellular)

82. MNXR24802_i, EC 2.8.1.10
   2-iminoacetate + 1-deoxy-D-xylulose 5-phosphate(2-) + a thiocarboxy-adenylated-[ThiS-Protein] <=> a ThiS sulfur-carrier protein + 2 H2O + (R,Z)- 2-(2-carboxy-4-methylthiazol-5(2H)-ylidene)ethyl phosphate  (intracellular)

83. MNXR21811_i, EC 1.8.99.1
   3 H2O + [DsrC] persulfide <=> HSO(3)(-) + a DsrC protein with an intramolecular disulfide bond  (intracellular)
   Genes: MetaCyc_GH0M_230_MONOMER

84. MNXR37478_i
   a DsrC protein with an intramolecular disulfide bond + hydrogen sulfide <=> [DsrC] persulfide  (intracellular)

85. MNXR38093_i, EC 2.3.1.191
   H(+) + UDP-2,3-bis(3-hydroxytetradecanoyl)-D-glucosamine(2-) + holo-[acyl-carrier protein] <=> UDP-3-O-[(3R)-3-hydroxytetradecanoyl]-D-glucosamine(1-) + an (3R)-3-hydroxymyristoyl-[acp]  (intracellular)
   Genes: MetaCyc_GH0M_1764_MONOMER

86. MNXR23878_i, EC 1.1.1.100
   H(+) + NADPH + a 3-oxo-myristoyl-[acp] <=> NADP(+) + an (3R)-3-hydroxymyristoyl-[acp]  (intracellular)
   Genes: MetaCyc_GH0M_1754_MONOMER

87. MNXR23879_i, EC 4.2.1.59
   H2O + a trans tetradec-2-enoyl-[acp] <=> an (3R)-3-hydroxymyristoyl-[acp]  (intracellular)
   Genes: MetaCyc_GH0M_412_MONOMER

88. MNXR38095_i, EC 2.3.1.129
   UDP-N-acetyl-alpha-D-glucosamine(2-) + an (3R)-3-hydroxymyristoyl-[acp] <=> UDP-3-O-[(3R)-3-hydroxytetradecanoyl]-N-acetyl-alpha-D-glucosamine + holo-[acyl-carrier protein]  (intracellular)
   Genes: MetaCyc_GH0M_413_MONOMER

89. MNXR62017_i, EC 2.3.1.39
   H(+) + holo-[acyl-carrier protein] + malonyl-CoA <=> CoA + a malonyl-[acp]  (intracellular)
   Genes: MetaCyc_GH0M_1755_MONOMER

90. MNXR37413_i, EC 2.3.1.41
   a 3-oxo-pimelyl-[acp] methyl ester + CO(2) + holo-[acyl-carrier protein] <=> a glutaryl-[acp] methyl ester + a malonyl-[acp]  (intracellular)
   Genes: MetaCyc_GH0M_1267_MONOMER or MetaCyc_GH0M_1756_MONOMER

91. MNXR21508_i, EC 1.3.1.10
   H(+) + an enoylglutaryl-[acp] methyl ester + NADPH <=> a glutaryl-[acp] methyl ester + NADP(+)  (intracellular)
   Genes: MetaCyc_GH0M_1180_MONOMER

92. MNXR5632_i, EC 1.1.1.-, 1.1.1.42
   H(+) + oxalatosuccinate(3-) + NADPH <=> D-threo-isocitrate(3-) + NADP(+)  (intracellular)

93. MNXR444_i, EC 4.2.1.3
   H2O + cis-aconitate(3-) <=> D-threo-isocitrate(3-)  (intracellular)
   Genes: MetaCyc_GH0M_889_MONOMER

94. RXN-14047
   citrate <=> D-threo-isocitrate(3-)  (intracellular)
   Genes: MetaCyc_GH0M_889_MONOMER

95. MNXR3069_i, EC 1.1.1.42
   D-threo-isocitrate(3-) + NADP(+) <=> CO(2) + 2-oxoglutarate + NADPH  (intracellular)
   Genes: MetaCyc_GH0M_1822_MONOMER

96. MNXR64084_i, EC 2.3.1.41
   a cis-delta15-C34:1-[acp] + a malonyl-[acp] <=> a cis-delta17-3-oxo-C36:1-[acp] + CO(2) + holo-[acyl-carrier protein]  (intracellular)
   Genes: MetaCyc_GH0M_1267_MONOMER or MetaCyc_GH0M_1756_MONOMER

97. MNXR64086_i, EC 1.1.1.100
   H(+) + a cis-delta17-3-oxo-C36:1-[acp] + NADPH <=> a cis-delta17-3-hydroxyC36:1-[acp] + NADP(+)  (intracellular)
   Genes: MetaCyc_GH0M_1754_MONOMER

98. MNXR64079_i, EC 1.1.1.100
   H(+) + a cis,cis-delta17,29-3-oxo-C48:2-[acp] + NADPH <=> a cis,cis-delta17,29-3-hydroxyC48:2-[acp] + NADP(+)  (intracellular)
   Genes: MetaCyc_GH0M_1754_MONOMER

99. MNXR64035_i, EC 1.1.1.100
   H(+) + a cis-delta9-3-oxo-C28:1-[acp] + NADPH <=> a cis-delta9-3-hydroxyC28:1-[acp] + NADP(+)  (intracellular)
   Genes: MetaCyc_GH0M_1754_MONOMER

100. MNXR64021_i, EC 1.1.1.100
   H(+) + a cis-delta11-3-oxo-C30:1-[acp] + NADPH <=> a cis-delta11-3-hydroxyC30:1-[acp] + NADP(+)  (intracellular)
   Genes: MetaCyc_GH0M_1754_MONOMER

101. MNXR23882_i, EC 1.1.1.100
   H(+) + NADPH + a 3-oxo-palmitoyl-[acp] <=> an (R)-3-hydroxypalmitoyl-[acp] + NADP(+)  (intracellular)
   Genes: MetaCyc_GH0M_1754_MONOMER

102. MNXR20008_i, EC 4.2.1.59
   H2O + a trans hexadecenoyl-[acp] <=> an (R)-3-hydroxypalmitoyl-[acp]  (intracellular)

103. MNXR64043_i, EC 1.1.1.100
   H(+) + a cis-delta21-3-oxo-C40:1-[acp] + NADPH <=> a cis-delta21-3-hydroxyC40:1-[acp] + NADP(+)  (intracellular)
   Genes: MetaCyc_GH0M_1754_MONOMER

104. MNXR64012_i, EC 1.1.1.100
   H(+) + a cis-delta19-3-oxo-C38:1-[acp] + NADPH <=> a cis-delta19-3-hydroxyC38:1-[acp] + NADP(+)  (intracellular)
   Genes: MetaCyc_GH0M_1754_MONOMER

105. MNXR64031_i, EC 1.1.1.100
   H(+) + a cis,cis-delta13,25-3-oxo-C44:2-[acp] + NADPH <=> a cis,cis-delta13,25-3-hydroxyC44:2-[acp] + NADP(+)  (intracellular)
   Genes: MetaCyc_GH0M_1754_MONOMER

106. MNXR23892_i, EC 1.1.1.100
   H(+) + a 3-oxo-cis-vaccenoyl-[acp] + NADPH <=> a (R)-3-hydroxy-cis-vaccenoyl-[acp] + NADP(+)  (intracellular)
   Genes: MetaCyc_GH0M_1754_MONOMER

107. MNXR23893_i, EC 4.2.1.59
   a (R)-3-hydroxy-cis-vaccenoyl-[acp] <=> a cis-vaccen-2-enoyl-[acp] + H2O  (intracellular)

108. MNXR23894_i
   H(+) + a cis-vaccen-2-enoyl-[acp] + NADPH <=> a cis-vaccenoyl-[acp] + NADP(+)  (intracellular)

109. MNXR37890_i, EC 3.1.2.14
   H(+) + cis-vaccenate + holo-[acyl-carrier protein] <=> a cis-vaccenoyl-[acp] + H2O  (intracellular)

110. MNXR20965_i, EC 1.1.1.100
   H(+) + a 3-oxo-cis-Δ7-tetradecenoyl-[acp] + NADPH <=> a 3R-hydroxy cis Δ7-tetradecenoyl-[acp] + NADP(+)  (intracellular)
   Genes: MetaCyc_GH0M_1754_MONOMER

111. MNXR20966_i, EC 4.2.1.59
   a 3R-hydroxy cis Δ7-tetradecenoyl-[acp] <=> a trans-Δ3-cis-Δ7-tetradecenoyl-[acp] + H2O  (intracellular)

112. MNXR20967_i, EC 1.3.1.10
   H(+) + a trans-Δ3-cis-Δ7-tetradecenoyl-[acp] + NADPH <=> a cis-Δ7-tetradecenoyl-[acp] + NADP(+)  (intracellular)
   Genes: MetaCyc_GH0M_1180_MONOMER

113. MNXR37316_i, EC 2.3.1.41
   a 3-oxo-cis-Δ9-hexadecenoyl-[acp] + CO(2) + holo-[acyl-carrier protein] <=> a cis-Δ7-tetradecenoyl-[acp] + a malonyl-[acp]  (intracellular)

114. MNXR37315_i, EC 2.3.1.41
   a 3-oxo-cis-Δ7-tetradecenoyl-[acp] + CO(2) + holo-[acyl-carrier protein] <=> a cis-Δ5-dodecenoyl-[acp] + a malonyl-[acp]  (intracellular)
   Genes: MetaCyc_GH0M_1267_MONOMER or MetaCyc_GH0M_1756_MONOMER

115. MNXR24132_i, EC 1.3.1.10
   H(+) + a trans-Δ3-cis-Δ5-dodecenoyl-[acp] + NADPH <=> a cis-Δ5-dodecenoyl-[acp] + NADP(+)  (intracellular)
   Genes: MetaCyc_GH0M_1180_MONOMER

116. MNXR64085_i, EC 1.1.1.100
   H(+) + a cis,cis-delta11,29-3-oxo-C48:2-[acp] + NADPH <=> a cis,cis-delta11,29-3-hydroxy C48:2-[acp] + NADP(+)  (intracellular)
   Genes: MetaCyc_GH0M_1754_MONOMER

117. MNXR64074_i, EC 1.1.1.100
   H(+) + a cis,cis-delta21,39-3-oxo-C58:2-[acp] + NADPH <=> a cis,cis-delta21,39-3-hydroxyC58:2-[acp] + NADP(+)  (intracellular)
   Genes: MetaCyc_GH0M_1754_MONOMER

118. MNXR64040_i, EC 1.1.1.100
   H(+) + a cis,cis-delta7,19-3-oxo-C38:2-[acp] + NADPH <=> a cis,cis-delta7,19-3-hydroxyC38:2-[acp] + NADP(+)  (intracellular)
   Genes: MetaCyc_GH0M_1754_MONOMER

119. MNXR21510_i, EC 1.1.1.100
   H(+) + a 3-oxo-pimelyl-[acp] methyl ester + NADPH <=> a 3R-hydroxypimelyl-[acp] methyl ester + NADP(+)  (intracellular)
   Genes: MetaCyc_GH0M_1754_MONOMER

120. MNXR64091_i, EC 1.1.1.100
   H(+) + a cis,cis-delta19,31-3-oxo-C50:2-[acp] + NADPH <=> a cis,cis-delta19,31-3-hydroxyC50:2-[acp] + NADP(+)  (intracellular)
   Genes: MetaCyc_GH0M_1754_MONOMER

121. MNXR24442_i, EC 1.1.1.100
   NADPH + a 3-oxo-behenoyl-[acp] <=> NADP(+) + a (R)-3-hydroxybehenoyl-[acp]  (intracellular)
   Genes: MetaCyc_GH0M_1754_MONOMER

122. MNXR64024_i, EC 1.1.1.100
   H(+) + a cis,cis-delta5,23-3-oxo-C42:2-[acp] + NADPH <=> a cis,cis-delta5,23-3-hydroxyC42:2-[acp] + NADP(+)  (intracellular)
   Genes: MetaCyc_GH0M_1754_MONOMER

123. MNXR64017_i, EC 1.1.1.100
   H(+) + a cis,cis-delta15,33-3-oxo-C52:2-[acp] + NADPH <=> a cis,cis-delta15,33-3-hydroxy C52:2-[acp] + NADP(+)  (intracellular)
   Genes: MetaCyc_GH0M_1754_MONOMER

124. MNXR64080_i, EC 1.1.1.100
   H(+) + a cis-delta5-3-oxo-C24:1-[acp] + NADPH <=> a cis-delta5-3-hydroxyC24:1-[acp] + NADP(+)  (intracellular)
   Genes: MetaCyc_GH0M_1754_MONOMER

125. MNXR64056_i, EC 1.1.1.100
   H(+) + a cis,cis-delta7,25-3-oxo-C44:2-[acp] + NADPH <=> a cis,cis-delta7,25-3-hydroxyC44:2-[acp] + NADP(+)  (intracellular)
   Genes: MetaCyc_GH0M_1754_MONOMER

126. MNXR62742_i, EC 1.1.1.100
   H(+) + NADPH + a 3-oxo-docosapentaenoyl [acp] <=> NADP(+) + 3R-hydroxy-docosapentaenoyl [acp]  (intracellular)
   Genes: MetaCyc_GH0M_1754_MONOMER

127. MNXR20969_i, EC 1.1.1.100
   H(+) + a 3-oxo-cis-Δ9-hexadecenoyl-[acp] + NADPH <=> a 3R-hydroxy cis Δ9-hexadecenoyl-[acp] + NADP(+)  (intracellular)
   Genes: MetaCyc_GH0M_1754_MONOMER

128. MNXR20970_i, EC 4.2.1.59
   a 3R-hydroxy cis Δ9-hexadecenoyl-[acp] <=> a trans-Δ3-cis-Δ9-hexadecenoyl-[acp] + H2O  (intracellular)

129. MNXR20971_i, EC 1.3.1.10
   H(+) + a trans-Δ3-cis-Δ9-hexadecenoyl-[acp] + NADPH <=> NADP(+) + a palmitoleoyl-[acp]  (intracellular)
   Genes: MetaCyc_GH0M_1180_MONOMER

130. MNXR37888_i, EC 3.1.2.14
   H2O + a palmitoleoyl-[acp] <=> H(+) + holo-[acyl-carrier protein] + palmitoleate  (intracellular)

131. acyl-ACP:sn-glycerol-3-phosphate 1-O-acyltransferase (MNXR61130_i), EC 2.3.1.15
   sn-glycerol 3-phosphate(2-) + acyl-[acyl-carrier protein] <=> 1-acyl-sn-glycerol 3-phosphate + holo-[acyl-carrier protein]  (intracellular)
   Genes: MetaCyc_GH0M_1344_MONOMER or MetaCyc_GH0M_1348_MONOMER

132. acyl-ACP:1-acyl-sn-glycerol-3-phosphate 2-O-acyltransferase (MNXR61131_i), EC 2.3.1.51
   a 1,2-diacylglycerol-3-phosphate + holo-[acyl-carrier protein] <=> 1-acyl-sn-glycerol 3-phosphate + acyl-[acyl-carrier protein]  (intracellular)
   Genes: MetaCyc_GH0M_323_MONOMER

133. MNXR63931_i, EC 2.3.1.51
   a 1,2-diacylglycerol-3-phosphate + holo-[acyl-carrier protein] <=> 1-acyl-sn-glycerol 3-phosphate + a 2,3,4-saturated fatty acyl-[acp]  (intracellular)

134. MNXR36837_i, EC 2.3.1.41
   CO(2) + a 3-oxoacyl-[acp] + holo-[acyl-carrier protein] <=> a 2,3,4-saturated fatty acyl-[acp] + a malonyl-[acp]  (intracellular)
   Genes: MetaCyc_GH0M_1267_MONOMER or MetaCyc_GH0M_1756_MONOMER

135. MNXR63930_i, EC 6.2.1.20
   ATP + fatty acid anion + holo-[acyl-carrier protein] <=> diphosphate(3-) + AMP + a 2,3,4-saturated fatty acyl-[acp]  (intracellular)
   Genes: MetaCyc_GH0M_1265_MONOMER

136. MNXR20331_i, EC 1.3.1.10
   H(+) + a trans-2-enoyl-[acyl-carrier protein] + NADPH <=> NADP(+) + a 2,3,4-saturated fatty acyl-[acp]  (intracellular)

137. MNXR20330_i, EC 1.3.1.9
   H(+) + NADH(2-) + a trans-2-enoyl-[acyl-carrier protein] <=> a 2,3,4-saturated fatty acyl-[acp] + NAD(+)  (intracellular)

138. MNXR61938_i, EC 6.5.1.2
   DNA + NAD(+) + (deoxynucleotides)(m) <=> AMP + beta-nicotinamide D-ribonucleotide + (deoxynucleotides)(m)  (intracellular)
   Genes: MetaCyc_GH0M_1796_MONOMER

139. MNXR61937_i, EC 6.5.1.1
   diphosphate(3-) + AMP + deoxyribonucleotide <=> deoxyribonucleotide + ATP + (deoxynucleotides)(m)  (intracellular)
   Genes: MetaCyc_GH0M_974_MONOMER

140. Dihydrolipoamide:NAD+ oxidoreductase (MNXR55548_i), EC 1.8.1.4
   H(+) + NADH(2-) + lipoamide <=> (R)-dihydrolipoamide + NAD(+)  (intracellular)
   Genes: MetaCyc_GH0M_1116_MONOMER or MetaCyc_GH0M_154_MONOMER

141. MNXR61473_i, EC 1.8.1.4
   H(+) + NADH(2-) + a [lipoyl-carrier protein] N6-lipoyl-L-lysine <=> a [lipoyl-carrier protein] N6-dihydrolipoyl-L-lysine + NAD(+)  (intracellular)
   Genes: MetaCyc_GH0M_1116_MONOMER or MetaCyc_GH0M_154_MONOMER

142. MNXR22918_i, EC 1.8.1.4
   H(+) + NADH(2-) + an [apo BCAA dehydrogenase E2 protein] N6-lipoyl-L-lysine <=> an [apo BCAA dehydrogenase E2 protein] N6-dihydrolipoyl-L-lysine + NAD(+)  (intracellular)
   Genes: MetaCyc_GH0M_1116_MONOMER

143. MNXR22917_i, EC 1.8.1.4
   H(+) + NADH(2-) + a [2-oxoglutarate dehydrogenase E2 protein] N6-lipoyl-L-lysine <=> a [2-oxoglutarate dehydrogenase E2 protein] N6-dihydrolipoyl-L-lysine + NAD(+)  (intracellular)
   Genes: MetaCyc_GH0M_1116_MONOMER